Protein localization

Organism: Saccharomyces cerevisiae
Source: Reactome R-SCE-9609507; GO: intracellular protein localization (GO:0008104)

Inferred computationally, by protein orthology, from the curated human pathway; names of forms and residue numbers follow that pathway's proteins.

Evidence (PubMed): 28765093, 18174896, 28787099, 26172624, 25177298, 17998403, 17696772, 19453276, 21464226, 28301740

Sub-pathways:
- Insertion of tail-anchored proteins into the endoplasmic reticulum membrane
- Class I peroxisomal membrane protein import
- Mitochondrial protein import
- Peroxisomal protein import

Members (sub-pathways included) (52): AAC1, AAC3, ARG3, CAT2, CTA1, CYB5, CYM1, ECI1, FIS1, HFD1, HSP60, IDP1, JAC1, MSP1, NCP1, PCD1, PET9, PEX10, PEX11, PEX12, PEX13, PEX14, PEX19, PEX3, PEX5, PEX7, POT1, PXA1, PXA2, PXP1, SBH2, SCS2, SED5, SGT2, SPS19, SSO1, SSO2, SSS1, STE23, SYM1, TAZ1, TES1, TIM10, TIM17, TIM22, TIM23, TIM9, UBC4, UBC5, UBC6, YFH1, YJR154W